# Thiamine metabolism - Corynebacterium tuberculostearicum
KEGG pathway ctub00730
Organism: Corynebacterium tuberculostearicum (Prokaryotes > Bacteria > Actinomycetota > Corynebacterium)
Derived from the reference map by orthology, which does not show that the pathway is active here.
Class: Metabolism > Metabolism of cofactors and vitamins

## Thiamine salvage pathway, HMP/HET => TMP (module M00899, complete in this genome)
Step 1: 5-(2-Hydroxyethyl)-4-methylthiazole => 4-Methyl-5-(2-phosphooxyethyl)thiazole. ATP + 5-(2-Hydroxyethyl)-4-methylthiazole <=> ADP + 4-Methyl-5-(2-phosphooxyethyl)thiazole (R04448, EC 2.7.1.50). Catalysed by hydroxyethylthiazole kinase: thiM (I6I74_10990).
Step 2: New starting compound: 4-Amino-5-hydroxymethyl-2-methylpyrimidine => 4-Amino-2-methyl-5-(phosphooxymethyl)pyrimidine. ATP + 4-Amino-5-hydroxymethyl-2-methylpyrimidine <=> ADP + 4-Amino-2-methyl-5-(phosphooxymethyl)pyrimidine (R03471, EC 2.7.1.49). Catalysed by hydroxymethylpyrimidine kinase / phosphomethylpyrimidine kinase / thiamine-phosphate diphosphorylase: I6I74_10980.
Step 3: 4-Amino-2-methyl-5-(phosphooxymethyl)pyrimidine => 4-Amino-5-hydroxymethyl-2-methylpyrimidine diphosphate. ATP + 4-Amino-2-methyl-5-(phosphooxymethyl)pyrimidine <=> ADP + 4-Amino-5-hydroxymethyl-2-methylpyrimidine diphosphate (R04509, EC 2.7.4.7). Catalysed by hydroxymethylpyrimidine kinase / phosphomethylpyrimidine kinase / thiamine-phosphate diphosphorylase: I6I74_10980.
Step 4: 4-Amino-5-hydroxymethyl-2-methylpyrimidine diphosphate + 4-Methyl-5-(2-phosphooxyethyl)thiazole => Thiamin monophosphate. 4-Amino-5-hydroxymethyl-2-methylpyrimidine diphosphate + 4-Methyl-5-(2-phosphooxyethyl)thiazole <=> Diphosphate + Thiamin monophosphate (R03223, EC 2.5.1.3). Catalysed by thiamine-phosphate pyrophosphorylase: thiE (I6I74_10985); hydroxymethylpyrimidine kinase / phosphomethylpyrimidine kinase / thiamine-phosphate diphosphorylase: I6I74_10980.

## Thiamine biosynthesis, archaea, AIR (+ NAD+) => TMP/TPP (module M00896, partly present)
Step 1: Glycine + NAD+ => ADP-5-ethyl-4-methylthiazole-2-carboxylate. Reaction R12026. No gene is listed for this step.
Step 2: ADP-5-ethyl-4-methylthiazole-2-carboxylate => 2-(2-Carboxy-4-methylthiazol-5-yl)ethyl phosphate. Reaction R10711. No gene is listed for this step.
Step 3: New starting compound: Aminoimidazole ribotide => 4-Amino-2-methyl-5-(phosphooxymethyl)pyrimidine. Aminoimidazole ribotide + S-Adenosyl-L-methionine <=> 4-Amino-2-methyl-5-(phosphooxymethyl)pyrimidine + 5'-Deoxyadenosine + L-Methionine + Formate + CO (R03472, EC 4.1.99.17). Catalysed by phosphomethylpyrimidine synthase: thiC (I6I74_01555).
Step 4: 4-Amino-2-methyl-5-(phosphooxymethyl)pyrimidine => 4-Amino-5-hydroxymethyl-2-methylpyrimidine diphosphate. Reaction R04509 (I6I74_10980), as in step 3 of module M00899.
Step 5: 4-Amino-5-hydroxymethyl-2-methylpyrimidine diphosphate + 2-(2-Carboxy-4-methylthiazol-5-yl)ethyl phosphate => Thiamin monophosphate. 4-Amino-5-hydroxymethyl-2-methylpyrimidine diphosphate + 2-(2-Carboxy-4-methylthiazol-5-yl)ethyl phosphate <=> Thiamin monophosphate + Diphosphate + CO2 (R10712, EC 2.5.1.3). Catalysed by thiamine-phosphate pyrophosphorylase: thiE; hydroxymethylpyrimidine kinase / phosphomethylpyrimidine kinase / thiamine-phosphate diphosphorylase: I6I74_10980.
Step 6: Thiamin monophosphate => Thiamin diphosphate. ATP + Thiamin monophosphate <=> ADP + Thiamin diphosphate (R00617, EC 2.7.4.16). Catalysed by thiamine-monophosphate kinase: I6I74_10470.

## Further reactions
Thiamin monophosphate => Thiamine. Thiamin monophosphate + H2O <=> Thiamine + Orthophosphate (R02135, EC 3.1.3.1, 3.1.3.100). Catalysed by alkaline phosphatase: I6I74_01050; ribosome biogenesis GTPase / thiamine phosphate phosphatase: rsgA (I6I74_08305).
Thiamin diphosphate => Thiamin monophosphate. Thiamin diphosphate + H2O <=> Thiamin monophosphate + Orthophosphate (R00615, EC 3.6.1.-). Catalysed by ribosome biogenesis GTPase / thiamine phosphate phosphatase: rsgA.
Thiamin diphosphate => Thiamin triphosphate. Thiamin diphosphate + ADP <=> Thiamin triphosphate + AMP (R11319, EC 2.7.4.3). Catalysed by adenylate kinase: I6I74_07265.
D-Glyceraldehyde 3-phosphate + Pyruvate => 1-Deoxy-D-xylulose 5-phosphate. Pyruvate + D-Glyceraldehyde 3-phosphate <=> 1-Deoxy-D-xylulose 5-phosphate + CO2 (R05636, EC 2.2.1.7). Catalysed by 1-deoxy-D-xylulose-5-phosphate synthase: I6I74_00260.
[Enzyme]-cysteine + L-Cysteine => [Enzyme]-S-sulfanylcysteine. [Enzyme]-cysteine + L-Cysteine <=> [Enzyme]-S-sulfanylcysteine + L-Alanine (R07460, EC 2.8.1.7). Catalysed by cysteine desulfurase: I6I74_10155.

## Modules complete in this genome
Thiamine salvage pathway, HMP/HET => TMP (M00899)
